N-acetylneuraminate degradation in Fregata magnificens

Class: Amino-sugar metabolism. Proteins placed by automatic annotation (unreviewed entries).

Sub-pathway: D-fructose 6-phosphate from N-acetylneuraminate
Step 4 of 5: N-acetylglucosamine-6-phosphate deacetylase (EC 3.5.1.25). Genes: Amdhd2 (FREMAG_R12947, A0A850WLJ4)
  N-acetyl-D-glucosamine 6-phosphate + H2O = D-glucosamine 6-phosphate + acetate [RHEA:22936]
